Organism: Maribacter litoralis. Proteins placed by automatic annotation (unreviewed entries).

Sub-pathway: 1-deoxy-D-xylulose 5-phosphate from D-glyceraldehyde 3-phosphate and pyruvate
Step 1 of 1: 1-deoxy-D-xylulose-5-phosphate synthase (EC 2.2.1.7). Genes: dxs (MARI151_30074, A0A653RSQ6)
  D-glyceraldehyde 3-phosphate + pyruvate + H(+) = 1-deoxy-D-xylulose 5-phosphate + CO2 [RHEA:12605]

Pathway: 1-deoxy-D-xylulose 5-phosphate biosynthesis (metabolic intermediate biosynthesis) in Maribacter litoralis.
